Pathway: alpha-Linolenic acid metabolism - Halomonas binhaiensis
KEGG pathway hbh00592
Organism: Halomonas binhaiensis (Prokaryotes > Bacteria > other Gammaproteobacteria > Halomonas)
Genes are placed on KEGG's reference pathway by orthology. The organism may not use every step.
Class: Metabolism > Lipid metabolism

Reactions:
* 3-Oxo-OPC8-CoA => OPC6-CoA. OPC6-CoA + Acetyl-CoA <=> CoA + 3-Oxo-OPC8-CoA (R07891, EC 2.3.1.16). Catalysed by acetyl-CoA acyltransferase: fadA (E4T21_05520).
* 3-Oxo-OPC6-CoA => OPC4-CoA. OPC4-CoA + Acetyl-CoA <=> CoA + 3-Oxo-OPC6-CoA (R07895, EC 2.3.1.16). Catalysed by acetyl-CoA acyltransferase: fadA.
* 3-Oxo-OPC4-CoA => (+)-7-Isojasmonic acid CoA. (+)-7-Isojasmonic acid CoA + Acetyl-CoA <=> CoA + 3-Oxo-OPC4-CoA (R07899, EC 2.3.1.16). Catalysed by acetyl-CoA acyltransferase: fadA.
